L-threonine biosynthesis in Limosilactobacillus coleohominis 101-4-CHN

Class: Amino-acid biosynthesis. Proteins placed by automatic annotation (unreviewed entries).

Sub-pathway: L-threonine from L-aspartate
Step 1 of 5: aspartate kinase (EC 2.7.2.4). Genes: HMPREF0501_00177 (C7XU11)
  L-aspartate + ATP = 4-phospho-L-aspartate + ADP [RHEA:23776]
Step 3 of 5: homoserine dehydrogenase (EC 1.1.1.3). Genes: HMPREF0501_01191 (C7XWC6)
  L-homoserine + NADP(+) = L-aspartate 4-semialdehyde + NADPH + H(+) [RHEA:15761]
Step 4 of 5: homoserine kinase (EC 2.7.1.39). Genes: thrB (HMPREF0501_01190, C7XWC5)
  L-homoserine + ATP = O-phospho-L-homoserine + ADP + H(+) [RHEA:13985]
